Organism: Cardamine hirsuta
Source: MapMan bin assignment (PLAZA 5.0)

Genes assigned to this bin (1):
- CARHR239170

MapMan bin: Protein homeostasis > ubiquitin-proteasome system > 26S proteasome > 20S core particle > beta-type components > component beta type-1
Identifier: 19.2.5.1.2.1
Parent bin: Protein homeostasis > ubiquitin-proteasome system > 26S proteasome > 20S core particle > beta-type components
